# Thiamine metabolism - Arachidicoccus ginsenosidivorans
KEGG pathway agi00730
Organism: Arachidicoccus ginsenosidivorans (Prokaryotes > Bacteria > Bacteroidota > Arachidicoccus)
Projected from a reference pathway through KEGG orthologs, so not all of it need apply to this organism.
Class: Metabolism > Metabolism of cofactors and vitamins

Thiamine biosynthesis, prokaryotes, AIR (+ DXP/tyrosine) => TMP/TPP (module M00127, partly present):
1) Sulfur-carrier protein => Adenylyl-[sulfur-carrier protein]. Reaction R07459. No gene is listed for this step.
2) Adenylyl-[sulfur-carrier protein] => Thiocarboxy-[sulfur-carrier protein]. Reaction R07461. No gene is listed for this step.
3) New starting compound: L-Tyrosine => Iminoglycine. L-Tyrosine + S-Adenosyl-L-methionine + Reduced acceptor <=> Iminoglycine + 4-Cresol + 5'-Deoxyadenosine + L-Methionine + Acceptor (R10246, EC 4.1.99.19). Catalysed by 2-iminoacetate synthase: thiH (FSB73_01730).
4) 1-Deoxy-D-xylulose 5-phosphate + Iminoglycine + Thiocarboxy-[sulfur-carrier protein] => 2-[(2R,5Z)-2-Carboxy-4-methylthiazol-5(2H)-ylidene]ethyl phosphate. 1-Deoxy-D-xylulose 5-phosphate + Iminoglycine + Thiocarboxy-[sulfur-carrier protein] <=> 2-[(2R,5Z)-2-Carboxy-4-methylthiazol-5(2H)-ylidene]ethyl phosphate + Sulfur-carrier protein + 2 H2O (R10247, EC 2.8.1.10). Catalysed by thiazole synthase: FSB73_01735.
5) 2-[(2R,5Z)-2-Carboxy-4-methylthiazol-5(2H)-ylidene]ethyl phosphate => 2-(2-Carboxy-4-methylthiazol-5-yl)ethyl phosphate. Reaction R09977. No gene is listed for this step.
6) New starting compound: Aminoimidazole ribotide => 4-Amino-2-methyl-5-(phosphooxymethyl)pyrimidine. Reaction R03472. No gene is listed for this step.
7) 4-Amino-2-methyl-5-(phosphooxymethyl)pyrimidine => 4-Amino-5-hydroxymethyl-2-methylpyrimidine diphosphate. ATP + 4-Amino-2-methyl-5-(phosphooxymethyl)pyrimidine <=> ADP + 4-Amino-5-hydroxymethyl-2-methylpyrimidine diphosphate (R04509, EC 2.7.4.7). Catalysed by hydroxymethylpyrimidine/phosphomethylpyrimidine kinase: FSB73_01745.
8) 4-Amino-5-hydroxymethyl-2-methylpyrimidine diphosphate + 2-(2-Carboxy-4-methylthiazol-5-yl)ethyl phosphate => Thiamin monophosphate. 4-Amino-5-hydroxymethyl-2-methylpyrimidine diphosphate + 2-(2-Carboxy-4-methylthiazol-5-yl)ethyl phosphate <=> Thiamin monophosphate + Diphosphate + CO2 (R10712, EC 2.5.1.3). Catalysed by thiamine-phosphate pyrophosphorylase: FSB73_01740, FSB73_01750.
9) Thiamin monophosphate => Thiamin diphosphate. ATP + Thiamin monophosphate <=> ADP + Thiamin diphosphate (R00617, EC 2.7.4.16). Catalysed by thiamine-monophosphate kinase: thiL (FSB73_07950).

Thiamine salvage pathway, HMP/HET => TMP (module M00899, partly present):
1) 5-(2-Hydroxyethyl)-4-methylthiazole => 4-Methyl-5-(2-phosphooxyethyl)thiazole. Reaction R04448. No gene is listed for this step.
2) New starting compound: 4-Amino-5-hydroxymethyl-2-methylpyrimidine => 4-Amino-2-methyl-5-(phosphooxymethyl)pyrimidine. ATP + 4-Amino-5-hydroxymethyl-2-methylpyrimidine <=> ADP + 4-Amino-2-methyl-5-(phosphooxymethyl)pyrimidine (R03471, EC 2.7.1.49). Catalysed by hydroxymethylpyrimidine/phosphomethylpyrimidine kinase: FSB73_01745.
3) 4-Amino-2-methyl-5-(phosphooxymethyl)pyrimidine => 4-Amino-5-hydroxymethyl-2-methylpyrimidine diphosphate. Reaction R04509 (FSB73_01745), as in step 7 of module M00127.
4) 4-Amino-5-hydroxymethyl-2-methylpyrimidine diphosphate + 4-Methyl-5-(2-phosphooxyethyl)thiazole => Thiamin monophosphate. 4-Amino-5-hydroxymethyl-2-methylpyrimidine diphosphate + 4-Methyl-5-(2-phosphooxyethyl)thiazole <=> Diphosphate + Thiamin monophosphate (R03223, EC 2.5.1.3). Catalysed by thiamine-phosphate pyrophosphorylase: FSB73_01740, FSB73_01750.

Further reactions:
* Thiamin monophosphate => Thiamine. Thiamin monophosphate + H2O <=> Thiamine + Orthophosphate (R02135, EC 3.1.3.100). Catalysed by ribosome biogenesis GTPase / thiamine phosphate phosphatase: rsgA (FSB73_10850).
* Thiamin diphosphate => Thiamin monophosphate. Thiamin diphosphate + H2O <=> Thiamin monophosphate + Orthophosphate (R00615, EC 3.6.1.-). Catalysed by ribosome biogenesis GTPase / thiamine phosphate phosphatase: rsgA.
* Thiamin diphosphate => Thiamin triphosphate. Thiamin diphosphate + ADP <=> Thiamin triphosphate + AMP (R11319, EC 2.7.4.3). Catalysed by adenylate kinase: FSB73_06740.
* D-Glyceraldehyde 3-phosphate + Pyruvate => 1-Deoxy-D-xylulose 5-phosphate. Pyruvate + D-Glyceraldehyde 3-phosphate <=> 1-Deoxy-D-xylulose 5-phosphate + CO2 (R05636, EC 2.2.1.7). Catalysed by 1-deoxy-D-xylulose-5-phosphate synthase: FSB73_09980.
* [Enzyme]-cysteine + L-Cysteine => [Enzyme]-S-sulfanylcysteine. [Enzyme]-cysteine + L-Cysteine <=> [Enzyme]-S-sulfanylcysteine + L-Alanine (R07460, EC 2.8.1.7). Catalysed by cysteine desulfurase: FSB73_14990, FSB73_17690.
